CTP biosynthesis via de novo pathway in Caballeronia mineralivorans PML1(12)

Class: Pyrimidine metabolism. Proteins placed by automatic annotation (unreviewed entries).

Sub-pathway: UDP from UMP (UMPK route)
Step 1 of 1: UMP kinase (EC 2.7.4.22). Genes: pyrH (EOS_34380, A0A0J1CLV1)
  UMP + ATP = UDP + ADP [RHEA:24400]

Sub-pathway: CTP from UDP
Step 2 of 2: CTP synthase (glutamine hydrolyzing) (EC 6.3.4.2). Genes: EOS_27875 (A0A0J1CRK6), EOS_16015 (A0A0J1CXA9)
  UTP + L-glutamine + ATP + H2O = CTP + L-glutamate + ADP + phosphate + 2 H(+) [RHEA:26426]
Step 2 of 2: CTP synthase (glutamine hydrolyzing) (EC 6.3.4.2). Genes: pyrG (EOS_33310, A0A0J1FQB8)
  UTP + L-glutamine + ATP + H2O = CTP + L-glutamate + ADP + phosphate + 2 H(+) [RHEA:26426]
  L-glutamine + H2O = L-glutamate + NH4(+) [RHEA:15889]
  UTP + NH4(+) + ATP = CTP + ADP + phosphate + 2 H(+) [RHEA:16597]
